Organism: Kozakia baliensis. Proteins placed by automatic annotation (unreviewed entries).

Member: triose-phosphate isomerase (EC 5.3.1.1). Genes: tpiA (A0U89_08600, A0A1D8UU74), tpiA (A0U89_06630, A0A1D8UX06)
  D-glyceraldehyde 3-phosphate = dihydroxyacetone phosphate [RHEA:18585]

Pathway: gluconeogenesis (carbohydrate biosynthesis) in Kozakia baliensis.
